Aminobenzoate degradation - Pyrobaculum sp. WP30
KEGG pathway pyw00627
Organism: Pyrobaculum sp. WP30 (Prokaryotes > Archaea > Thermoproteota > Pyrobaculum)
Projected from a reference pathway through KEGG orthologs, so not all of it need apply to this organism.
Class: Metabolism > Xenobiotics biodegradation and metabolism

## Reactions
  Benzoyl phosphate => Benzoate. Benzoyl phosphate + H2O <=> Benzoate + Orthophosphate (R01421, EC 3.6.1.7). Catalysed by acylphosphatase: PYWP30_00112, PYWP30_00334.
  Phenol => 4-Hydroxybenzoate. 4-Hydroxybenzoate <=> Phenol + CO2 (R01238, EC 4.1.1.61). Catalysed by flavin prenyltransferase: PYWP30_00626.
